Pathway: TGF-beta signaling pathway - Amphiura filiformis
KEGG pathway afil04350
Organism: Amphiura filiformis (Eukaryotes > Animals > other Deuterostomes > Echinoderms)
Genes are placed on KEGG's reference pathway by orthology. The organism may not use every step.
Only part of this genome's gene assignments is listed here.
Class: Environmental Information Processing > Signal transduction

## Interactions and regulation (reference wiring, genes placed by orthology)
Key: -> activation, -| inhibition, => induced expression, =| repressed expression, --- binding, -+- dissociation, ..> indirect effect, -/- lost interaction, ... state change.
140167922 [NBL1] -| 140163097 [BMP2]/140153410 [BMP7]
140163097 [BMP2]/140153410 [BMP7] -> 140143127 [BMPR2]
140164976 [ERK] -| 140160898 [SMAD1]/140160897 [SMAD5]; 140154175 [SMAD3]
140160898 [SMAD1]/140160897 [SMAD5] -> 140142834 [SMAD4]
140154175 [SMAD3] -> 140142834 [SMAD4]
140155412 [TMEM53]/140168932 [TMEM53] -| 140160898 [SMAD1]/140160897 [SMAD5]
140148386 [LEMD3] -| 140160898 [SMAD1]/140160897 [SMAD5]; 140154175 [SMAD3]
140155790 [TGFBR1] -> 140154175 [SMAD3] (phosphorylation)
140154157 [SMAD6] -| 140154175 [SMAD3]; 140160898 [SMAD1]/140160897 [SMAD5]
140154157 [SMAD6] --- 140151533 [SMURF]
140151533 [SMURF] -| the complex of 140142503 [TGFBR2] + 140155790 [TGFBR1]
140145457 [MADHIP] -+- 140154175 [SMAD3]
the complex of 140142834 [SMAD4] + 140154175 [SMAD3] -> the complex of 140155440 [TFDP1] + 140146458 [E2F4_5] + 140146253 [RBL1]
the complex of 140155440 [TFDP1] + 140146458 [E2F4_5] + 140146253 [RBL1] =| 140138008 [MYC]
the complex of 140142875 [CUL1] + 140160928 [RBX1] -| 140154175 [SMAD3]
140157037 [SKI] --- the complex of 140138838 [HDAC1_2] + 140142749 [SIN3A]
the complex of 140157037 [SKI] + 140138838 [HDAC1_2] + 140142749 [SIN3A] -| 140142834 [SMAD4]
140151926 [LEFTY] -| 140153010 [TGFB3]; 140171328 [NODAL]
140153010 [TGFB3] -> 140142503 [TGFBR2]
140142503 [TGFBR2] -> 140170422 [PPP2R1]/140171471 [PPP2C]
140170422 [PPP2R1]/140171471 [PPP2C] -> 140164730 [RPS6KB] (dephosphorylation)
140171328 [NODAL] -> 140143093 [ACVR2B]
the complex of 140142834 [SMAD4] + 140154175 [SMAD3] => 140171744 [PITX2]

## Genes
140142875: cullin 1 [K03347]
140170422: serine/threonine-protein phosphatase 2A regulatory subunit A [K03456]
140160928: E3 ubiquitin-protein ligase RBX1 [K03868; EC 2.3.2.32]
140164976: mitogen-activated protein kinase 1/3 [K04371; EC 2.7.11.24]
140138008: Myc proto-oncogene protein [K04377]
140171471: serine/threonine-protein phosphatase 2A catalytic subunit [K04382; EC 3.1.3.16]
140142503: TGF-beta receptor type-2 [K04388; EC 2.7.11.30]
140160976: E1A/CREB-binding protein [K04498; EC 2.3.1.48]
140142834: mothers against decapentaplegic homolog 4 [K04501]
140159034: follistatin-A-like isoform X1 [K04661]
140168098: follistatin-A-like [K04661]
140171328: nodal [K04666]
140151926: left-right determination factor [K04668]
140143127: bone morphogenetic protein receptor type-2 [K04671; EC 2.7.11.30]
140155790: TGF-beta receptor type-1 [K04674; EC 2.7.11.30]
140160898: mothers against decapentaplegic homolog 1 [K04676]
140154157: mothers against decapentaplegic homolog 6 [K04677]
140151533: E3 ubiquitin ligase SMURF1/2 [K04678; EC 2.3.2.26]
140145457: MAD, mothers against decapentaplegic interacting protein [K04679]
140146253: retinoblastoma-like protein 1 [K04681]
140146458: transcription factor E2F4/5 [K04682]
140155440: transcription factor Dp-1 [K04683]
140171744: paired-like homeodomain transcription factor 2 [K04686]
140164730: ribosomal protein S6 kinase beta [K04688; EC 2.7.11.1]
140138838: histone deacetylase 1/2 [K06067; EC 3.5.1.98]
140150618: neogenin [K06766]
140142749: paired amphipathic helix protein Sin3a [K11644]
140153010: transforming growth factor beta-3 [K13377]
140143093: activin receptor type-2B [K13596; EC 2.7.11.30]
140153410: bone morphogenetic protein 7 [K16621]
140160897: mothers against decapentaplegic homolog 5 [K16790]
140152994: thrombospondin 1 [K16857]
140148386: inner nuclear membrane protein Man1 [K19410]
140167922: neuroblastoma suppressor of tumorigenicity 1 [K19558]
140163097: bone morphogenetic protein 2-like [K21283]
140158792: repulsive guidance molecule A [K23096]
140154175: mothers against decapentaplegic homolog 3 [K23605]
140157037: Ski oncogene [K26503]
140155412: transmembrane protein 53-A-like [K28359]
140168932: transmembrane protein 53-like [K28359]
